Protein lipoylation via exogenous pathway in Leptospira biflexa serovar Patoc strain 'Patoc 1 (Paris)'

Class: Protein modification. Proteins placed by automatic annotation (unreviewed entries).

Other members. Genes: LEPBI_I1007 (B0SMI7)
